# Amino acid metabolism > biosynthesis > aspartate family > aspartate-derived amino acids > lysine > diaminopimelate decarboxylase

Organism: Quercus lobata
Source: MapMan bin assignment (PLAZA 5.0)

Genes assigned to this bin (2):
- LOC115967553 (diaminopimelate decarboxylase 2, chloroplastic-like)
- QL11p044193

Identifier: 4.1.2.2.3.5
Parent bin: Amino acid metabolism > biosynthesis > aspartate family > aspartate-derived amino acids > lysine
